Organism: Frankia torreyi. Proteins placed by automatic annotation (unreviewed entries).

Sub-pathway: AMP from ADP
Step 1 of 1: adenylate kinase (EC 2.7.4.3). Genes: adk (FF36_01789, A0A0D8BIA2), adk (FF36_01492, A0A0D8BJ36), adk (FF36_00636, A0A0D8BM02)
  AMP + ATP = 2 ADP [RHEA:12973]

Sub-pathway: AMP from adenine
Step 1 of 1: adenine phosphoribosyltransferase (EC 2.4.2.7). Genes: apt (FF36_00783, A0A0D8BKV8)
  AMP + diphosphate = 5-phospho-alpha-D-ribose 1-diphosphate + adenine [RHEA:16609]

Pathway: AMP biosynthesis via salvage pathway (purine metabolism) in Frankia torreyi.
